Organism: Paenibacillus silvestris. Proteins placed by automatic annotation (unreviewed entries).

Sub-pathway: isopentenyl diphosphate from 1-deoxy-D-xylulose 5-phosphate
Step 1 of 6: 1-deoxy-D-xylulose-5-phosphate reductoisomerase (EC 1.1.1.267). Genes: dxr (GQF01_05340, A0A6L8UTQ8)
  2-C-methyl-D-erythritol 4-phosphate + NADP(+) = 1-deoxy-D-xylulose 5-phosphate + NADPH + H(+) [RHEA:13717]
Step 2 of 6: 2-C-methyl-D-erythritol 4-phosphate cytidylyltransferase (EC 2.7.7.60). Genes: ispD (GQF01_14880, A0A6L8UYW2)
  2-C-methyl-D-erythritol 4-phosphate + CTP + H(+) = 4-CDP-2-C-methyl-D-erythritol + diphosphate [RHEA:13429]
Step 3 of 6: 4-(cytidine 5'-diphospho)-2-C-methyl-D-erythritol kinase (EC 2.7.1.148). Genes: ispE (GQF01_15155, A0A6L8V179)
  4-CDP-2-C-methyl-D-erythritol + ATP = 4-CDP-2-C-methyl-D-erythritol 2-phosphate + ADP + H(+) [RHEA:18437]
Step 4 of 6: 2-C-methyl-D-erythritol 2,4-cyclodiphosphate synthase (EC 4.6.1.12). Genes: ispF (GQF01_14875, A0A6L8UZK4)
  4-CDP-2-C-methyl-D-erythritol 2-phosphate = 2-C-methyl-D-erythritol 2,4-cyclic diphosphate + CMP [RHEA:23864]
Step 5 of 6: (E)-4-hydroxy-3-methylbut-2-enyl-diphosphate synthase (flavodoxin) (EC 1.17.7.3). Genes: ispG (GQF01_27925, A0A6L8V8F9)
  (2E)-4-hydroxy-3-methylbut-2-enyl diphosphate + oxidized [flavodoxin] + H2O + 2 H(+) = 2-C-methyl-D-erythritol 2,4-cyclic diphosphate + reduced [flavodoxin] [RHEA:43604]
Step 6 of 6: 4-hydroxy-3-methylbut-2-enyl diphosphate reductase (EC 1.17.7.4). Genes: ispH (GQF01_21815, A0A6L8V604)
  dimethylallyl diphosphate + 2 oxidized [2Fe-2S]-[ferredoxin] + H2O = (2E)-4-hydroxy-3-methylbut-2-enyl diphosphate + 2 reduced [2Fe-2S]-[ferredoxin] + 2 H(+) [RHEA:24825]
  isopentenyl diphosphate + 2 oxidized [2Fe-2S]-[ferredoxin] + H2O = (2E)-4-hydroxy-3-methylbut-2-enyl diphosphate + 2 reduced [2Fe-2S]-[ferredoxin] + 2 H(+) [RHEA:24488]

Pathway: isopentenyl diphosphate biosynthesis via DXP pathway (isoprenoid biosynthesis) in Paenibacillus silvestris.
